Taurine biosynthesis in Pitta sordida

Class: Organosulfur biosynthesis. Proteins placed by automatic annotation (unreviewed entries).

Sub-pathway: hypotaurine from L-cysteine
Step 1 of 2: cysteine dioxygenase (EC 1.13.11.20). Genes: Cdo1 (PITSOR_R05816, A0A851FL43)
  L-cysteine + O2 = 3-sulfino-L-alanine + H(+) [RHEA:20441]
